Protein modification > phosphorylation > TKL protein kinase superfamily > protein kinase (LRR-XV)
Lolium perenne, MapMan bin assignment (PLAZA 5.0)

Identifier: 18.4.1.15
Parent bin: Protein modification > phosphorylation > TKL protein kinase superfamily

Genes assigned to this bin (8):
V3.Lp_chr1_0G17770, V3.Lp_chr6_0G7074, V3.Lp_chr7_0.1G9444, V3.Lp_chr4_0G5302, V3.Lp_chr7_0.1G8240, V3.Lp_chr3_0G17344, V3.Lp_chr2_0G5504, V3.Lp_chr3_0G12398
